Organism: Tripterygium wilfordii
Source: MapMan bin assignment (PLAZA 5.0)

Genes assigned to this bin (1):
- TWI32G0611

MapMan bin: Protein translocation > chloroplast > inner envelope TIC translocation system > AAA-ATPase motor complex > regulatory component YCF2
Identifier: 23.1.3.4.2
Parent bin: Protein translocation > chloroplast > inner envelope TIC translocation system > AAA-ATPase motor complex
